CTP biosynthesis via de novo pathway in Daejeonella rubra

Class: Pyrimidine metabolism. Proteins placed by automatic annotation (unreviewed entries).

Sub-pathway: UDP from UMP (UMPK route)
Step 1 of 1: UMP kinase (EC 2.7.4.22). Genes: pyrH (SAMN05421813_10796, A0A1G9R4U4)
  UMP + ATP = UDP + ADP [RHEA:24400]

Sub-pathway: CTP from UDP
Step 2 of 2: CTP synthase (glutamine hydrolyzing) (EC 6.3.4.2). Genes: pyrG (SAMN05421813_11024, A0A1G9SEP4)
  UTP + L-glutamine + ATP + H2O = CTP + L-glutamate + ADP + phosphate + 2 H(+) [RHEA:26426]
  UTP + NH4(+) + ATP = CTP + ADP + phosphate + 2 H(+) [RHEA:16597]
  L-glutamine + H2O = L-glutamate + NH4(+) [RHEA:15889]
